# Valine, leucine and isoleucine biosynthesis - Microbacterium phoenicis
KEGG pathway mphb00290
Organism: Microbacterium phoenicis (Prokaryotes > Bacteria > Actinomycetota > Microbacterium)
Genes are placed on KEGG's reference pathway by orthology. The organism may not use every step.
Only part of this genome's gene assignments is listed here.
Class: Metabolism > Amino acid metabolism

[Reactions]
* L-Threonine => 2-Oxobutanoate. L-Threonine <=> 2-Oxobutanoate + Ammonia (R00996, EC 4.3.1.19). Catalysed by threonine dehydratase: ilvA (ABCU91_11100).

[Modules complete in this genome]
* Isoleucine biosynthesis, threonine => 2-oxobutanoate => isoleucine (M00570)
